Retinol metabolism in Athene cunicularia

Class: Cofactor metabolism. Proteins placed by automatic annotation (unreviewed entries).

Other members. Genes: RDH10 (A0A663MZI8)
